# RNA processing > organelle machinery > RNA modification > C-to-U RNA editing > PPR-type RNA editing factor activities > RNA editing factor (PPME)

Organism: Lotus japonicus
Source: MapMan bin assignment (MapMan store resource 543)

Genes assigned to this bin (1):
- lotjagi1g1v0447800

Identifier: 16.6.2.2.4.58
Parent bin: RNA processing > organelle machinery > RNA modification > C-to-U RNA editing > PPR-type RNA editing factor activities
